Glutathione biosynthesis in Kalanchoe fedtschenkoi

Class: Sulfur metabolism. Proteins placed by automatic annotation (unreviewed entries).

Sub-pathway: glutathione from L-cysteine and L-glutamate
Step 1 of 2: glutamate--cysteine ligase (EC 6.3.2.2). Genes: Kaladp0824s0035.v1.1 (A0A7N0VH16), Kaladp0824s0028.v1.1 (A0A7N0VIT0)
  L-cysteine + L-glutamate + ATP = gamma-L-glutamyl-L-cysteine + ADP + phosphate + H(+) [RHEA:13285]
Step 2 of 2: glutathione synthase (EC 6.3.2.3). Genes: Kaladp0098s0123.v1.1 (A0A7N0V400)
  gamma-L-glutamyl-L-cysteine + glycine + ATP = glutathione + ADP + phosphate + H(+) [RHEA:13557]

Not placed at a step:
Other members. Genes: Kaladp0824s0029.v1.1 (A0A7N0VH48), Kaladp0824s0028.v1.1 (A0A7N0VHP1), Kaladp0824s0027.v1.1 (A0A7N0VIN5)
